Organism: Mus musculus
Category: Metabolite Pathway / Metabolic
Propagated by homology from PW000155

## Description
In the majority of organisms, fatty acid degradation occurs mostly through the beta-oxidation cycle. In plants, this cycle only happens in the peroxisome, while in mammals this cycle happens in both the peroxisomes and mitochondria. Unfortunately, traditional fatty acid oxidation does not work for branched-chain fatty acids, or fatty acids that do not have an even number of carbons, like the fatty acid phytanic acid, found in animal milk. This acid can not be oxidized through beta-oxidation, as problems arise when water is added at the branched beta-carbon. To be able to oxidize this fatty acid, the carbon is oxidized by oxygen, which removes the initial carboxyl group, which shortens the chain. Now lacking a methyl group, this chain can be beta-oxidized. Now moving to the mitochondria, there are four reactions that occur, and are repeated for each molecule of the fatty acid. Each time the cycle of these reactions is completed, the chain is relieved of two carbons, which are oxidized and are taken away by NADH and FADH2, energy carriers that collect the carbons energy. After beta-oxidation in the cycle of reactions, an acetyl-CoA unit is released and is recycled into the cycle of reactions in the mitochondria, until the chain is fully broken down into acetyl-CoA, and can enter the TCA cycle. Once in the TCA cycle, it is converted to NADH and FADH2, which in turn help move along mitochondrial ATP production. Acetyl-CoA also helps produce ketone bodies that are further converted to energy in the heart and the brain.

## Proteins
Long-chain-fatty-acid--CoA ligase 1 (Acsl1, P41216); Peroxisomal membrane protein PEX14 (Pex14, Q9R0A0); Solute carrier family 25 member 44 (Slc25a44, Q8BGF9); Peroxisomal membrane protein PEX13 (Pex13, Q9D0K1); Aldehyde dehydrogenase family 16 member A1 (Aldh16a1, Q571I9); Carnitine O-palmitoyltransferase 2, mitochondrial (Cpt2, P52825); Carnitine O-palmitoyltransferase 1, brain isoform (Cpt1c, Q8BGD5)

## Metabolites
2-Hydroxyphytanoyl-CoA; 4,8 Dimethylnonanoyl carnitine; 4,8-Dimethylnonanoyl-CoA; Acetyl-CoA; Adenosine diphosphate; Adenosine triphosphate; Carbon dioxide; Coenzyme A; Formyl-CoA; L-Acetylcarnitine; L-Carnitine; Oxoglutaric acid; Oxygen; Phytanic acid; Phytanoyl-CoA; Pristanal; Pristanic acid; Pristanoyl-CoA; Propionyl-CoA; Propionylcarnitine; Pyrophosphate; Succinic acid

## Reactions
1. Propionyl-CoA [Mitochondrion] + L-Carnitine [Peroxisome] <=> Coenzyme A [Peroxisome] + Propionylcarnitine [Peroxisome]; catalysed by Carnitine O-palmitoyltransferase 1, brain isoform (Cpt1c) in Peroxisome; EC 2.3.1.7
2. Transport: Propionylcarnitine [Mitochondrial Intermembrane Space] => Propionylcarnitine [Mitochondrial Matrix]; transporter: Solute carrier family 25 member 44 (Slc25a44)
3. Transport: Propionylcarnitine [Peroxisome] => Propionylcarnitine [Cytosol]; transporter: Peroxisomal membrane protein (Pex14, Pex13)
4. Phytanic acid + Coenzyme A + Adenosine triphosphate => Pyrophosphate + Adenosine diphosphate + Phytanoyl-CoA; catalysed by Long-chain-fatty-acid--CoA ligase 1 (Acsl1); EC 6.2.1.3; in Peroxisome Membrane
5. Transport: Phytanoyl-CoA [Peroxisome] => Phytanoyl-CoA [Cytosol]; transporter: ATP-binding cassette sub-family D
6. Oxygen + Oxoglutaric acid + Phytanoyl-CoA => Succinic acid + Carbon dioxide + 2-Hydroxyphytanoyl-CoA; EC 1.14.11.18; in Peroxisome
7. 2-Hydroxyphytanoyl-CoA => Pristanal + Formyl-CoA; catalysed by 2-hydroxyacyl-CoA lyase 1; EC 4.1.-.-; in Peroxisome
8. Coenzyme A + Pristanal => Pristanoyl-CoA; catalysed by Aldehyde dehydrogenase, mitochondrial (Aldh16a1); EC 1.2.1.3; in Mitochondrion
9. Transport: Pristanoyl-CoA [Cytoplasm] => Pristanoyl-CoA [Peroxisome]; transporter: Peroxisomal membrane protein (Pex14, Pex13)
10. L-Carnitine [Peroxisome] + 4,8-Dimethylnonanoyl-CoA [Mitochondrion] <=> Coenzyme A [Peroxisome] + 4,8 Dimethylnonanoyl carnitine [Mitochondrion]; catalysed by Carnitine O-palmitoyltransferase 2, mitochondrial (Cpt2) in Mitochondrion
11. Transport: 4,8 Dimethylnonanoyl carnitine [Mitochondrial Intermembrane Space] => 4,8 Dimethylnonanoyl carnitine [Mitochondrial Matrix]; transporter: Solute carrier family 25 member 44 (Slc25a44)
12. Transport: 4,8 Dimethylnonanoyl carnitine [Peroxisome] => 4,8 Dimethylnonanoyl carnitine [Cytosol]; transporter: Peroxisomal membrane protein (Pex14, Pex13)
13. L-Carnitine [Peroxisome] + Acetyl-CoA [Peroxisome] <=> Coenzyme A [Peroxisome] + L-Acetylcarnitine [Mitochondrion]; catalysed by Carnitine O-palmitoyltransferase 1, brain isoform (Cpt1c) in Peroxisome; EC 2.3.1.7
14. Transport: L-Acetylcarnitine [Peroxisome] => L-Acetylcarnitine [Cytosol]; transporter: Peroxisomal membrane protein (Pex14, Pex13)
15. Transport: L-Acetylcarnitine [Cytosol] => L-Acetylcarnitine [Mitochondrial Matrix]; transporter: Solute carrier family 25 member 44 (Slc25a44)
16. Pristanic acid + Coenzyme A + Adenosine triphosphate => Pristanoyl-CoA + Pyrophosphate + Adenosine diphosphate; catalysed by Long-chain-fatty-acid--CoA ligase 1 (Acsl1); EC 6.2.1.3; in Peroxisome Membrane

## Linked pathways
Beta Oxidation via Acetyl-CoA, Pristanoyl-CoA; Beta Oxidation via Pristanoyl-CoA, 4,8-Dimethylnonanoyl-CoA; Beta Oxidation via Propionyl-CoA, Pristanoyl-CoA; Beta Oxidation via 4,8-Dimethylnonanoyl-CoA, Acetyl-CoA

## References
PMID 16141072, PMID 15489334, PMID 17242355, PMID 7958964, PMID 8058062, PMID 11171065, PMID 9326939, PMID 8954131

Pathway: Oxidation of Branched-Chain Fatty Acids (SMP0086926, PW087945)